Protein homeostasis > ubiquitin-proteasome system > membrane-associated protein degradation > ER-associated protein degradation (ERAD) > substrate processing
Saccharum spontaneum, MapMan bin assignment (PLAZA 5.0)

Identifier: 19.2.4.2.3
Parent bin: Protein homeostasis > ubiquitin-proteasome system > membrane-associated protein degradation > ER-associated protein degradation (ERAD)
Child terms with annotated genes: Protein homeostasis > ubiquitin-proteasome system > membrane-associated protein degradation > ER-associated protein degradation (ERAD) > substrate processing > E4 multiubiquitination enzyme (UFD2) (2); Protein homeostasis > ubiquitin-proteasome system > membrane-associated protein degradation > ER-associated protein degradation (ERAD) > substrate processing > ubiquitin-binding adaptor (UFD3) (3); Protein homeostasis > ubiquitin-proteasome system > membrane-associated protein degradation > ER-associated protein degradation (ERAD) > substrate processing > deubiquinating protease (OTU1) (4); Protein homeostasis > ubiquitin-proteasome system > membrane-associated protein degradation > ER-associated protein degradation (ERAD) > substrate processing > deglycosylating peptide:N-glycanase (PNG1) (1)

Protein homeostasis > ubiquitin-proteasome system > membrane-associated protein degradation > ER-associated protein degradation (ERAD) > substrate processing > E4 multiubiquitination enzyme (UFD2) (2):
Sspon.01G0012640-2D, Sspon.01G0012640-1A

Protein homeostasis > ubiquitin-proteasome system > membrane-associated protein degradation > ER-associated protein degradation (ERAD) > substrate processing > ubiquitin-binding adaptor (UFD3) (3):
Sspon.02G0042940-1B Sspon.02G0042940-2C Sspon.02G0052310-1C

Protein homeostasis > ubiquitin-proteasome system > membrane-associated protein degradation > ER-associated protein degradation (ERAD) > substrate processing > deubiquinating protease (OTU1) (4):
Sspon.06G0002940-4D Sspon.06G0002940-3C Sspon.06G0002940-1A Sspon.06G0002940-2B

Protein homeostasis > ubiquitin-proteasome system > membrane-associated protein degradation > ER-associated protein degradation (ERAD) > substrate processing > deglycosylating peptide:N-glycanase (PNG1) (1):
Sspon.02G0048280-1C
